Nitrate reduction (denitrification) in Brucella cytisi

Class: Nitrogen metabolism. Proteins placed by automatic annotation (unreviewed entries).

Sub-pathway: dinitrogen from nitrate
Step 2 of 4: nitrite reductase (NO-forming) (EC 1.7.2.1). Genes: BLA27_04960 (A0A1J6HP08)
  nitric oxide + Fe(III)-[cytochrome c] + H2O = Fe(II)-[cytochrome c] + nitrite + 2 H(+) [RHEA:15233]
Step 4 of 4: nitrous-oxide reductase (EC 1.7.2.4). Genes: nosZ (BLA27_04780, A0A1J6I2E5)
  N2 + 2 Fe(III)-[cytochrome c] + H2O = nitrous oxide + 2 Fe(II)-[cytochrome c] + 2 H(+) [RHEA:43108]
